MapMan bin: Cell cycle organisation > organelle division > plastid division
Species: Carica papaya
Database: MapMan bin assignment (PLAZA 5.0)
Identifier: 13.6.1
Parent bin: Cell cycle organisation > organelle division
Child terms with annotated genes: Cell cycle organisation > organelle division > plastid division > FtsZ prokaryotic-tubulin filaments (1); Cell cycle organisation > organelle division > plastid division > FtsZ ring placement (8); Cell cycle organisation > organelle division > plastid division > dynamin-like protein (ARC5) (2); Cell cycle organisation > organelle division > plastid division > ARC5-recruitment factor (PDV) (3); Cell cycle organisation > organelle division > plastid division > regulatory protein (GC1/SulA) (1); Cell cycle organisation > organelle division > plastid division > plastid-nucleoid partitioning factor (YLMG1) (1); Cell cycle organisation > organelle division > plastid division > thylakoid integrity regulatory factor (FZL) (4); Cell cycle organisation > organelle division > plastid division > peptidoglycan system (12)

Cell cycle organisation > organelle division > plastid division > FtsZ prokaryotic-tubulin filaments (1):
- Cpa.g.sc12.232

Cell cycle organisation > organelle division > plastid division > FtsZ ring placement (8):
- Cpa.g.c30366.3
- Cpa.g.sc107.105
- Cpa.g.sc140.23
- Cpa.g.c44851
- Cpa.g.sc2.85
- Cpa.g.sc26.149
- Cpa.g.sc26.148
- Cpa.g.sc1.80

Cell cycle organisation > organelle division > plastid division > dynamin-like protein (ARC5) (2):
Cpa.g.sc63.25 Cpa.g.sc63.26

Cell cycle organisation > organelle division > plastid division > ARC5-recruitment factor (PDV) (3):
Cpa.g.sc194.12, Cpa.g.sc3.45, Cpa.g.sc62.97

Cell cycle organisation > organelle division > plastid division > regulatory protein (GC1/SulA) (1):
- Cpa.g.sc150.15

Cell cycle organisation > organelle division > plastid division > plastid-nucleoid partitioning factor (YLMG1) (1):
- Cpa.g.sc8.81

Cell cycle organisation > organelle division > plastid division > thylakoid integrity regulatory factor (FZL) (4):
- Cpa.g.sc52.38
- Cpa.g.c40412
- Cpa.g.c38803
- Cpa.g.c44243

Cell cycle organisation > organelle division > plastid division > peptidoglycan system (12):
- Cpa.g.sc346.3
- Cpa.g.sc166.18
- Cpa.g.sc138.6
- Cpa.g.sc97.100
- Cpa.g.sc166.17
- Cpa.g.sc282.9
- Cpa.g.c40876
- Cpa.g.sc36.25
- Cpa.g.sc3.458
- Cpa.g.sc33.102
- Cpa.g.sc85.118
- Cpa.g.sc74.56
